EMBL GEMs Chlamydia avium 10DC88: Folate Metabolism
Organism: Chlamydia avium 10DC88
5 reactions and 3 genes.
The model file names no subsystems; reactions are grouped by the subsystem or pathway that their identifiers have in BiGG, VMH, KEGG or MetaCyc, so a group may be only a fragment of its pathway.

reaction | equation | compartment | EC | gene rule | PMID
Dihydrofolate reductase | 7,8-Dihydrofolate + NADP+ <=> NADPH + Folate | cytosol | - | WP_038500976.1 | -
Formate-tetrahydrofolate ligase | ATP + Formate + 5,6,7,8-Tetrahydrofolate => 10-Formyltetrahydrofolate + ADP + Phosphate | cytosol | 6.3.4.3 | WP_038500292.1 | -
Methenyltetrahydrofolate cyclohydrolase | H2O + 5,10-Methenyltetrahydrofolate <=> 10-Formyltetrahydrofolate + H+ | cytosol | 3.5.4.9 | WP_038500292.1 or WP_080650649.1 | -
Methylenetetrahydrofolate dehydrogenase (NADP) | 5,10-Methylenetetrahydrofolate + NADP+ <=> 5,10-Methenyltetrahydrofolate + NADPH | cytosol | 1.5.1.5 | WP_038500292.1 or WP_080650649.1 | -
Methylenetetrahydrofolate dehydrogenase  NAD | 5,10-Methylenetetrahydrofolate + NAD+ => 5,10-Methenyltetrahydrofolate + NADH | cytosol | 1.5.1.15 | WP_080650649.1 | -